# Carbohydrate metabolism > gluconeogenesis > pyruvate orthophosphate dikinase activity > pyruvate orthophosphate dikinase

Organism: Malus domestica
Source: MapMan bin assignment (PLAZA 5.0)

Genes assigned to this bin (5):
MD13G1177400, MD13G1177500, MD16G1179300, MD16G1179400, MD16G1179500

Identifier: 3.10.2.1
Parent bin: Carbohydrate metabolism > gluconeogenesis > pyruvate orthophosphate dikinase activity
